Protoporphyrin-IX biosynthesis in Ichthyobacterium seriolicida

Class: Porphyrin-containing compound metabolism. Proteins placed by automatic annotation (unreviewed entries).

Sub-pathway: 5-aminolevulinate from L-glutamyl-tRNA(Glu)
Step 1 of 2: glutamyl-tRNA reductase (EC 1.2.1.70). Genes: hemA (JBKA6_0558, A0A1J1E9J1)
  (S)-4-amino-5-oxopentanoate + tRNA(Glu) + NADP(+) = L-glutamyl-tRNA(Glu) + NADPH + H(+) [RHEA:12344]
Step 2 of 2: glutamate-1-semialdehyde 2,1-aminomutase (EC 5.4.3.8). Genes: hemL (JBKA6_0365, A0A1J1DWZ3)
  (S)-4-amino-5-oxopentanoate = 5-aminolevulinate [RHEA:14265]

Sub-pathway: coproporphyrinogen-III from 5-aminolevulinate
Step 1 of 4: porphobilinogen synthase (EC 4.2.1.24). Genes: JBKA6_1017 (A0A1J1E6R4)
  2 5-aminolevulinate = porphobilinogen + 2 H2O + H(+) [RHEA:24064]
Step 3 of 4: uroporphyrinogen-III synthase (EC 4.2.1.75). Genes: JBKA6_0118 (A0A1J1E873)
  hydroxymethylbilane = uroporphyrinogen III + H2O [RHEA:18965]
Step 4 of 4: uroporphyrinogen decarboxylase (EC 4.1.1.37). Genes: hemE (JBKA6_0117, A0A1J1DW93)
  uroporphyrinogen III + 4 H(+) = coproporphyrinogen III + 4 CO2 [RHEA:19865]

Sub-pathway: protoporphyrinogen-IX from coproporphyrinogen-III (AdoMet route)
Step 1 of 1: coproporphyrinogen dehydrogenase (EC 1.3.98.3). Genes: JBKA6_0891 (A0A1J1EBM0)
  coproporphyrinogen III + 2 S-adenosyl-L-methionine = protoporphyrinogen IX + 2 5'-deoxyadenosine + 2 L-methionine + 2 CO2 [RHEA:15425]
